Biotin biosynthesis in Mycolicibacterium duvalii

Class: Cofactor biosynthesis. Proteins placed by automatic annotation (unreviewed entries).

Sub-pathway: 7,8-diaminononanoate from 8-amino-7-oxononanoate (SAM route)
Step 1 of 1: adenosylmethionine--8-amino-7-oxononanoate transaminase (EC 2.6.1.62). Genes: bioA (MDUV_15600, A0A7I7JXU7)
  (8S)-8-amino-7-oxononanoate + S-adenosyl-L-methionine = S-adenosyl-4-methylsulfanyl-2-oxobutanoate + (7R,8S)-7,8-diammoniononanoate [RHEA:16861]

Sub-pathway: biotin from 7,8-diaminononanoate
Step 1 of 2: dethiobiotin synthase (EC 6.3.3.3). Genes: bioD (MDUV_15580, A0A7I7JZD8)
  (7R,8S)-7,8-diammoniononanoate + CO2 + ATP = (4R,5S)-dethiobiotin + ADP + phosphate + 3 H(+) [RHEA:15805]
Step 2 of 2: biotin synthase (EC 2.8.1.6). Genes: bioB (MDUV_15550, A0A7I7JXW2)
  (4R,5S)-dethiobiotin + (sulfur carrier)-SH + 2 reduced [2Fe-2S]-[ferredoxin] + 2 S-adenosyl-L-methionine = (sulfur carrier)-H + biotin + 2 5'-deoxyadenosine + 2 L-methionine + 2 oxidized [2Fe-2S]-[ferredoxin] [RHEA:22060]
